Organism: Gordonia soli NBRC 108243. Proteins placed by automatic annotation (unreviewed entries).

Sub-pathway: (R)-pantoate from 3-methyl-2-oxobutanoate
Step 1 of 2: 3-methyl-2-oxobutanoate hydroxymethyltransferase (EC 2.1.2.11). Genes: panB (GS4_25_00490, M0QLP2)
  (6R)-5,10-methylene-5,6,7,8-tetrahydrofolate + 3-methyl-2-oxobutanoate + H2O = 2-dehydropantoate + (6S)-5,6,7,8-tetrahydrofolate [RHEA:11824]

Sub-pathway: beta-alanine from L-aspartate
Step 1 of 1: aspartate 1-decarboxylase (EC 4.1.1.11). Genes: panD (GS4_11_03940, M0QL26)
  L-aspartate + H(+) = beta-alanine + CO2 [RHEA:19497]

Sub-pathway: (R)-pantothenate from (R)-pantoate and beta-alanine
Step 1 of 1: pantoate--beta-alanine ligase (AMP-forming) (EC 6.3.2.1). Genes: panC (GS4_11_03950, M0QHU1)
  (R)-pantoate + beta-alanine + ATP = (R)-pantothenate + AMP + diphosphate + H(+) [RHEA:10912]

Pathway: (R)-pantothenate biosynthesis (cofactor biosynthesis) in Gordonia soli NBRC 108243.
